# Glycerophospholipid metabolism - Bombiscardovia apis
KEGG pathway bapk00564
Organism: Bombiscardovia apis (Prokaryotes > Bacteria > Actinomycetota > Bombiscardovia)
The steps and any description are KEGG's general ones. This genome's genes are matched to them by orthology.
Only part of this genome's gene assignments is listed here.
Class: Metabolism > Lipid metabolism

[Reactions]
  Phosphatidate => CDP-diacylglycerol. CTP + Phosphatidate <=> Diphosphate + CDP-diacylglycerol (R01799, EC 2.7.7.41). Catalysed by phosphatidate cytidylyltransferase: cdsA (KIMH_07420).
  sn-Glycerol 3-phosphate <=> Glycerone phosphate. sn-Glycerol 3-phosphate + NAD+ <=> Glycerone phosphate + NADH + H+ (R00842, EC 1.1.1.94). Catalysed by glycerol-3-phosphate dehydrogenase (NAD(P)+): gpsA (KIMH_02610).
  1-Acyl-sn-glycerol 3-phosphate => Phosphatidate. Phosphatidate + CoA <=> 1-Acyl-sn-glycerol 3-phosphate + Acyl-CoA (R02241, EC 2.3.1.51). Catalysed by 1-acyl-sn-glycerol-3-phosphate acyltransferase: plsC (KIMH_09050).
  sn-Glycerol 3-phosphate <=> Glycerone phosphate. sn-Glycerol 3-phosphate + NADP+ <=> Glycerone phosphate + NADPH + H+ (R00844, EC 1.1.1.94). Catalysed by glycerol-3-phosphate dehydrogenase (NAD(P)+): gpsA.
  CDP-diacylglycerol => Phosphatidylglycerophosphate. CDP-diacylglycerol + sn-Glycerol 3-phosphate <=> CMP + Phosphatidylglycerophosphate (R01801, EC 2.7.8.5). Catalysed by CDP-diacylglycerol---glycerol-3-phosphate 3-phosphatidyltransferase: KIMH_08010, pgsA3 (KIMH_09160).
  CDP-diacylglycerol + Phosphatidylglycerol => Cardiolipin. Phosphatidylglycerol + CDP-diacylglycerol <=> Cardiolipin + CMP (R02030, EC 2.7.8.41). Catalysed by cardiolipin synthase (CMP-forming): pgsA (KIMH_07460).

[Other genes on the map]
  KIMH_00630: lysophospholipase [K01048; EC 3.1.1.5]
